MapMan bin: Cell cycle organisation > germline development > gamete fusion > gamete adhesion factor (GEX2)
Species: Zea mays
Database: MapMan bin assignment (PLAZA 5.0)
Identifier: 13.7.2.3
Parent bin: Cell cycle organisation > germline development > gamete fusion

Genes assigned to this bin (1):
- LOC103647443 (protein GAMETE EXPRESSED 2)
